Protein biosynthesis > translation initiation > Pre-Initiation Complex (PIC) module > eIF2 Met-tRNA binding factor activity > eIF2-GDP recycling complex (eIF2B) > component eIF2B-gamma
Secale cereale, MapMan bin assignment (PLAZA 5.0)

Identifier: 17.4.1.2.3.3
Parent bin: Protein biosynthesis > translation initiation > Pre-Initiation Complex (PIC) module > eIF2 Met-tRNA binding factor activity > eIF2-GDP recycling complex (eIF2B)

Genes assigned to this bin (1):
- GWHGASIY039773
